PCDHGB3: predicted functional interactions
Reactome functional interaction network. Organism: Homo sapiens.

PCDHGB3 has a predicted functional interaction (classifier score) with PCDHGA5 (0.91), PCDHGA6 (0.90), PCDHGA7 (0.90), PCDHGB1 (0.96), PCDHGB2 (0.97), PCDHGB4 (0.96), PCDHGB5 (0.96), PCDHGC3 (0.96), PCDHGC4 (0.89), PCDHGC5 (0.89).